MapMan bin: Enzyme classification > EC_5 isomerases > EC_5.3 intramolecular oxidoreductase
Species: Phyllostachys edulis
Database: MapMan bin assignment (PLAZA 5.0)
Identifier: 50.5.3
Parent bin: Enzyme classification > EC_5 isomerases

Genes assigned to this bin (13):
PH02Gene43550, PH02Gene10386, PH02Gene23147, PH02Gene04989, PH02Gene21788, PH02Gene01719, PH02Gene50424, PH02Gene17634, PH02Gene13828, PH02Gene40638, PH02Gene47376, PH02Gene28968, PH02Gene29841
